Organism: Photobacterium malacitanum. Proteins placed by automatic annotation (unreviewed entries).

Sub-pathway: ppGpp from GDP
Step 1 of 1: guanosine-3',5'-bis(diphosphate) 3'-diphosphatase (EC 3.1.7.2). Genes: spoT (PMAL9190_02791, A0A1Y6MKB8)
  guanosine 3',5'-bis(diphosphate) + H2O = GDP + diphosphate + H(+) [RHEA:14253]

Sub-pathway: ppGpp from GTP
Step 2 of 2: guanosine-5'-triphosphate,3'-diphosphate diphosphatase (EC 3.6.1.40). Genes: gppA (PMAL9190_02865, A0A1Y6MKV3)
  guanosine 3'-diphosphate 5'-triphosphate + H2O = guanosine 3',5'-bis(diphosphate) + phosphate + H(+) [RHEA:13073]

Pathway: ppGpp biosynthesis (purine metabolism) in Photobacterium malacitanum.
